# External stimuli response > temperature > sensing and signalling > temperature sensor protein (CNGC2)

Organism: Phyllostachys edulis
Source: MapMan bin assignment (PLAZA 5.0)

Genes assigned to this bin (2):
- PH02Gene21677
- PH02Gene38722

Identifier: 26.4.1.1
Parent bin: External stimuli response > temperature > sensing and signalling
